Taurine and hypotaurine metabolism - Desulfoluna limicola
KEGG pathway dek00430
Organism: Desulfoluna limicola (Prokaryotes > Bacteria > Thermodesulfobacteriota > Desulfoluna)
The steps and any description are KEGG's general ones. This genome's genes are matched to them by orthology.
Class: Metabolism > Metabolism of other amino acids

## Phosphate acetyltransferase-acetate kinase pathway, acetyl-CoA => acetate (module M00579, complete in this genome)
1. Acetyl-CoA <=> Acetyl phosphate. Acetyl-CoA + Orthophosphate <=> CoA + Acetyl phosphate (R00230, EC 2.3.1.8). Catalysed by phosphate acetyltransferase: pta_1 (DSLASN_09470), pta_2 (DSLASN_31770).
2. Acetyl phosphate <=> Acetate. ATP + Acetate <=> ADP + Acetyl phosphate (R00315, EC 2.7.2.1). Catalysed by acetate kinase: ackA (DSLASN_09460).

## Further reactions
* 2-Oxoglutarate + Taurine => L-Glutamate + Sulfoacetaldehyde. Taurine + 2-Oxoglutarate <=> Sulfoacetaldehyde + L-Glutamate (R01684, EC 2.6.1.55). Catalysed by taurine---2-oxoglutarate transaminase: DSLASN_20920.
* Taurine => 5-L-Glutamyl-taurine. (5-L-Glutamyl)-peptide + Taurine <=> Peptide + 5-L-Glutamyl-taurine (R01687, EC 2.3.2.2). Catalysed by gamma-glutamyltranspeptidase / glutathione hydrolase: DSLASN_07510, DSLASN_11000.
* Taurine + Pyruvate <=> Sulfoacetaldehyde + L-Alanine (R05652, EC 2.6.1.77). Catalysed by taurine-pyruvate aminotransferase: DSLASN_46250.
* L-Alanine <=> Pyruvate. L-Alanine + NAD+ + H2O <=> Pyruvate + Ammonia + NADH + H+ (R00396, EC 1.4.1.1). Catalysed by alanine dehydrogenase: ald (DSLASN_21610).

## Modules complete in this genome
* Phosphate acetyltransferase-acetate kinase pathway, acetyl-CoA => acetate (M00579)
